A KEGG organism pathway
Organism: Hydrogenobacter thermophilus (Prokaryotes > Bacteria > Aquificota > Hydrogenobacter)
Projected from a reference pathway through KEGG orthologs, so not all of it need apply to this organism.

[Reaction sequence 1 (genes listed for only part of it)]
1) Tetrahydrofolate <=> 5,10-Methylenetetrahydrofolate. 5,10-Methylenetetrahydrofolate + Glycine + H2O <=> Tetrahydrofolate + L-Serine (R00945, EC 2.1.2.1). Catalysed by glycine hydroxymethyltransferase: Hydth_1815.
2) 5,10-Methylenetetrahydrofolate <=> 5,10-Methenyltetrahydrofolate. 5,10-Methylenetetrahydrofolate + NADP+ <=> 5,10-Methenyltetrahydrofolate + NADPH (R01220, EC 1.5.1.5). Catalysed by methylenetetrahydrofolate dehydrogenase (NADP+) / methenyltetrahydrofolate cyclohydrolase: Hydth_0627.
3) 5,10-Methenyltetrahydrofolate <=> 10-Formyltetrahydrofolate. 5,10-Methenyltetrahydrofolate + H2O <=> 10-Formyltetrahydrofolate + H+ (R01655, EC 3.5.4.9). Catalysed by methylenetetrahydrofolate dehydrogenase (NADP+) / methenyltetrahydrofolate cyclohydrolase: Hydth_0627.
4) 10-Formyltetrahydrofolate <=> Tetrahydrofolate. Reaction R00943. No gene is listed for this step.

[Further reactions]
* Tetrahydrofolate <=> 5,10-Methylenetetrahydrofolate. [Protein]-S8-aminomethyldihydrolipoyllysine + Tetrahydrofolate <=> Dihydrolipoylprotein + 5,10-Methylenetetrahydrofolate + Ammonia (R04125, EC 2.1.2.10). Catalysed by glycine cleavage system T protein (aminomethyltransferase): Hydth_0608.
* 5,10-Methylenetetrahydrofolate <=> Tetrahydrofolate. 5,10-Methylenetetrahydrofolate + dUMP + NADPH + H+ <=> Tetrahydrofolate + dTMP + NADP+ (R06613, EC 2.1.1.148). Catalysed by thymidylate synthase (FAD): Hydth_1360.
* 5,10-Methylenetetrahydrofolate => 5-Methyltetrahydrofolate. 5-Methyltetrahydrofolate + NAD+ <=> 5,10-Methylenetetrahydrofolate + NADH + H+ (R07168, EC 1.5.1.54). Catalysed by methylenetetrahydrofolate reductase (NADH): Hydth_0615.
* 5,10-Methenyltetrahydrofolate => Folinic acid. Folinic acid <=> 5,10-Methenyltetrahydrofolate + H2O (R02300, EC 2.1.2.10). Catalysed by glycine cleavage system T protein (aminomethyltransferase): Hydth_0608.
* Folinic acid => 5,10-Methenyltetrahydrofolate. ATP + Folinic acid + H+ <=> ADP + Orthophosphate + 5,10-Methenyltetrahydrofolate (R02301, EC 6.3.3.2). Catalysed by 5-formyltetrahydrofolate cyclo-ligase: Hydth_0043.
* 5,10-Methenyltetrahydrofolate => Tetrahydrofolate. 5'-Phosphoribosylglycinamide + 5,10-Methenyltetrahydrofolate + H2O <=> 5'-Phosphoribosyl-N-formylglycinamide + Tetrahydrofolate (R04326, EC 2.1.2.2). Catalysed by phosphoribosylglycinamide formyltransferase 1: Hydth_1480.
* 10-Formyltetrahydrofolate => Tetrahydrofolate. L-Methionyl-tRNA + 10-Formyltetrahydrofolate <=> Tetrahydrofolate + N-Formylmethionyl-tRNA (R03940, EC 2.1.2.9). Catalysed by methionyl-tRNA formyltransferase: Hydth_0977.
* 10-Formyltetrahydrofolate <=> Tetrahydrofolate. 10-Formyltetrahydrofolate + 5'-Phosphoribosylglycinamide <=> Tetrahydrofolate + 5'-Phosphoribosyl-N-formylglycinamide (R04325, EC 2.1.2.2). Catalysed by phosphoribosylglycinamide formyltransferase 1: Hydth_1480.
* 10-Formyltetrahydrofolate <=> Tetrahydrofolate. 10-Formyltetrahydrofolate + 1-(5'-Phosphoribosyl)-5-amino-4-imidazolecarboxamide <=> Tetrahydrofolate + 1-(5'-Phosphoribosyl)-5-formamido-4-imidazolecarboxamide (R04560, EC 2.1.2.3). Catalysed by phosphoribosylaminoimidazolecarboxamide formyltransferase / IMP cyclohydrolase: Hydth_1609.

This pathway is One carbon pool by folate - Hydrogenobacter thermophilus.
KEGG pathway hte00670
Class: Metabolism > Metabolism of cofactors and vitamins

[Modules complete in this genome]
* Glycine cleavage system (M00621)
